One subsystem of EMBL GEMs Acetobacter papayae JCM 25143, a genome-scale metabolic model of Acetobacter papayae JCM 25143: 12 reactions and 4 genes.
The model file names no subsystems; reactions are grouped by the subsystem or pathway that their identifiers have in BiGG, VMH, KEGG or MetaCyc, so a group may be only a fragment of its pathway.

1. Murein D,D-carboxypeptidase (murein5p3p) (periplasm), EC 3.4.16.4
   H2O + Two linked disacharide pentapeptide and tripeptide murein units (uncrosslinked, middle of chain) -> D-Alanine + Two linked disacharide tetrapeptide and tripeptide murein units (uncrosslinked, middle of chain)  (periplasm)
   Genes: WP_051542944.1

2. Murein L,D-carboxypeptidase (murein4p3p) (periplasm), EC 3.4.17.13
   H2O + Two linked disacharide tetrapeptide and tripeptide murein units (uncrosslinked, middle of chain) -> D-Alanine + Two linked disacharide tripeptide murein units (uncrosslinked, middle of chain)  (periplasm)

3. Murein polymerizing transglycosylase
   2 Undecaprenyl-diphospho-N-acetylmuramoyl-(N-acetylglucosamine)-L-ala-D-glu-meso-2,6-diaminopimeloyl-D-ala-D-ala [cytosol] -> 2 H+ [cytosol] + 2 Undecaprenyl diphosphate [cytosol] + Two linked disacharide pentapeptide murein units (uncrosslinked, middle of chain) [periplasm]
   Genes: WP_025859839.1 or WP_025861457.1 or (WP_025859839.1 and WP_025860866.1) or (WP_025860866.1 and WP_025861457.1)

4. Murein crosslinking transpeptidase 1A:(A2pm->D-ala) (periplasm)
   Two linked disacharide pentapeptide murein units (uncrosslinked, middle of chain) -> D-Alanine + Two disacharide linked murein units, pentapeptide crosslinked tetrapeptide (A2pm->D-ala) (middle of chain)  (periplasm)
   Genes: WP_025861457.1

5. Murein D,D-carboxypeptidase (murein5px4p) (periplasm), EC 3.4.16.4
   H2O + Two disacharide linked murein units, pentapeptide crosslinked tetrapeptide (A2pm->D-ala) (middle of chain) -> D-Alanine + Two disacharide linked murein units, tetrapeptide corsslinked tetrapeptide (A2pm->D-ala) (middle of chain)  (periplasm)
   Genes: WP_051542944.1

6. Murein crosslinking transpeptidase 1B:(A2pm->A2pm) (periplasm)
   Two linked disacharide pentapeptide murein units (uncrosslinked, middle of chain) -> D-Alanyl-D-alanine + Two disacharide linked murein units, pentapeptide corsslinked tripeptide (A2pm->A2pm) (middle of chain)  (periplasm)
   Genes: WP_025861457.1

7. Murein D,D-carboxypeptidase (murein5p5p) (periplasm), EC 3.4.16.4
   H2O + Two linked disacharide pentapeptide murein units (uncrosslinked, middle of chain) -> D-Alanine + Two linked disacharide pentapeptide and tetrapeptide murein units (uncrosslinked, middle of chain)  (periplasm)
   Genes: WP_051542944.1

8. Murein D,D-carboxypeptidase (murein5p4p) (periplasm), EC 3.4.16.4
   H2O + Two linked disacharide pentapeptide and tetrapeptide murein units (uncrosslinked, middle of chain) -> D-Alanine + Two linked disacharide tetrapeptide murein units (uncrosslinked, middle of chain)  (periplasm)
   Genes: WP_051542944.1

9. Murein L,D-carboxypeptidase (murein4p4p) (periplasm), EC 3.4.17.13
   H2O + Two linked disacharide tetrapeptide murein units (uncrosslinked, middle of chain) -> D-Alanine + Two linked disacharide tetrapeptide and tripeptide murein units (uncrosslinked, middle of chain)  (periplasm)

10. Murein polymerizing transglycosylase 2 (three linked units)
   Undecaprenyl-diphospho-N-acetylmuramoyl-(N-acetylglucosamine)-L-ala-D-glu-meso-2,6-diaminopimeloyl-D-ala-D-ala [cytosol] + Two linked disacharide pentapeptide murein units (uncrosslinked, middle of chain) [periplasm] -> H+ [cytosol] + Undecaprenyl diphosphate [cytosol] + Three linked disacharide pentapeptide murein units (uncrosslinked, middle of chain) [periplasm]
   Genes: WP_025859839.1 or WP_025861457.1 or (WP_025859839.1 and WP_025860866.1) or (WP_025860866.1 and WP_025861457.1)

11. Murein crosslinking transpeptidase 1A:(A2pm->D-ala) (periplasm)
   Three linked disacharide pentapeptide murein units (uncrosslinked, middle of chain) -> 2 D-Alanine + Three disacharide linked murein units (pentapeptide crosslinked tetrapeptide (A2pm->D-ala) tetrapeptide corsslinked tetrapeptide (A2pm->D-ala)) (middle of chain)  (periplasm)
   Genes: WP_025861457.1

12. Murein D,D-carboxypeptidase (murein5px4px4p) (periplasm), EC 3.4.16.4
   H2O + Three disacharide linked murein units (pentapeptide crosslinked tetrapeptide (A2pm->D-ala) tetrapeptide corsslinked tetrapeptide (A2pm->D-ala)) (middle of chain) -> D-Alanine + Three disacharide linked murein units (tetrapeptide crosslinked tetrapeptide (A2pm->D-ala) & tetrapeptide corsslinked tetrapeptide (A2pm->D-ala)) (middle of chain)  (periplasm)
   Genes: WP_051542944.1

Subsystem: Murein Biosynthesis